Gut microbiome atlas model msp_1267: Glyoxylate and dicarboxylate metabolism
Organism: unclassified Ruminococcaceae (metagenomic species pangenome msp_1267)
9 reactions.
The model file names no subsystems; reactions are grouped by the subsystem or pathway that their identifiers have in BiGG, VMH, KEGG or MetaCyc, so a group may be only a fragment of its pathway.

1. 4-Hydroxy-2-oxoglutarate glyoxylate-lyase (rxn00328), EC 4.1.3.16, 4.1.1.3, 4.1.2.14
   4-Hydroxy-2-oxoglutarate -> Pyruvate + Glyoxalate  (cytosol)

2. Glycolate:NAD+ oxidoreductase (rxn00512), EC 1.1.1.26, 1.1.1.29
   NADH + Glyoxalate + H+ -> NAD + Glycolate  (cytosol)

3. (S)-2-Hydroxy-acid:oxygen 2-oxidoreductase (rxn00333), EC 1.1.3.15
   O2 + Glycolate -> H2O2 + Glyoxalate  (cytosol)

4. Formate:NAD+ oxidoreductase (rxn00371), EC 1.2.1.2
   NAD + Formate -> NADH + CO2  (cytosol)

5. 2-Phosphoglycolate phosphohydrolase (rxn00980), EC 3.1.3.18
   H2O + 2-Phosphoglycolate -> Phosphate + H+ + Glycolate  (cytosol)

6. Glycol:NAD+ oxidoreductase (rxn01305), EC 1.1.1.77
   NAD + 1,2-Ethanediol <-> NADH + H+ + Glycolaldehyde  (cytosol)

7. glycolaldehyde:NAD+ oxidoreductase (rxn00979), EC 1.2.1.21
   H2O + NAD + Glycolaldehyde -> NADH + 2 H+ + Glycolate  (cytosol)

8. (R)-3-Hydroxybutanoyl-CoA:NADP+ oxidoreductase (rxn01453), EC 1.1.1.36
   NADPH + H+ + Acetoacetyl-CoA -> NADP + (R)-3-Hydroxybutanoyl-CoA  (cytosol)

9. L-Glutamate:ferredoxin oxidoreductase (transaminating) (rxn12822), EC 1.4.7.1
   2-Oxoglutarate + L-Glutamine + 2 H+ + 2 Reducedferredoxin -> 2 L-Glutamate + 2 Oxidizedferredoxin  (cytosol)